Vesicle trafficking > post-Golgi trafficking > clathrin coated vesicle (CCV) machinery > AP-1 trans-Golgi network cargo adaptor complex > medium subunit mu (AP1M)
Daucus carota, MapMan bin assignment (PLAZA 5.0)

Identifier: 22.3.1.2.3
Parent bin: Vesicle trafficking > post-Golgi trafficking > clathrin coated vesicle (CCV) machinery > AP-1 trans-Golgi network cargo adaptor complex

Genes assigned to this bin (3):
- DCAR_007062
- DCAR_031137
- DCAR_016035
